# RNA degradation - Anaplasma centrale
KEGG pathway acn03018
Organism: Anaplasma centrale (Prokaryotes > Bacteria > Alphaproteobacteria > Anaplasma)
Projected from a reference pathway through KEGG orthologs, so not all of it need apply to this organism.
Class: Genetic Information Processing > Folding, sorting and degradation

Genes:
rne (ACIS_00494): ribonuclease E [K08300; EC 3.1.26.12]
eno (ACIS_00715): enolase [K01689; EC 4.2.1.11]
pnp (ACIS_00779): polynucleotide phosphorylase/polyadenylase [K00962; EC 2.7.7.8]
rho (ACIS_00045): transcription termination factor Rho [K03628]
rho (ACIS_00352): transcription termination factor Rho [K03628]
ACIS_01048: putative ribonuclease [K12574; EC 3.1.-.-]
dnaK (ACIS_00495): chaperone protein DnaK [K04043]
groEL (ACIS_00394): chaperonin GroEL [K04077; EC 5.6.1.7]
pcnB (ACIS_00237): poly (A) polymerase [K00970; EC 2.7.7.19]
